A KEGG organism pathway
Organism: Nocardioides marmotae (Prokaryotes > Bacteria > Actinomycetota > Nocardioides)
The steps and any description are KEGG's general ones. This genome's genes are matched to them by orthology.
Only part of this genome's gene assignments is listed here.

[Reactions]
2-Hydroxy-6-oxo-6-phenylhexa-2,4-dienoate => 2-Hydroxy-2,4-pentadienoate + Benzoate. 2-Hydroxy-6-oxo-6-phenylhexa-2,4-dienoate + H2O <=> Benzoate + 2-Hydroxy-2,4-pentadienoate (R02606, EC 3.7.1.8). Catalysed by 2,6-dioxo-6-phenylhexa-3-enoate hydrolase: HPC71_13590.
2-Hydroxy-6-oxo-6-(4'-chlorophenyl)-hexa-2,4-dienoate => 2-Hydroxy-2,4-pentadienoate + 4-Chlorobenzoate. 2-Hydroxy-6-oxo-6-(4'-chlorophenyl)-hexa-2,4-dienoate + H2O <=> 4-Chlorobenzoate + 2-Hydroxy-2,4-pentadienoate (R05359, EC 3.7.1.8). Catalysed by 2,6-dioxo-6-phenylhexa-3-enoate hydrolase: HPC71_13590.
2-Hydroxy-2,4-pentadienoate => 4-Hydroxy-2-oxopentanoate. 2-Hydroxy-2,4-pentadienoate + H2O <=> 4-Hydroxy-2-oxopentanoate (R02601, EC 4.2.1.80). Catalysed by 2-keto-4-pentenoate hydratase: HPC71_19750.
4-Hydroxy-2-oxopentanoate => Pyruvate + Acetaldehyde. Acetaldehyde + Pyruvate <=> 4-Hydroxy-2-oxopentanoate (R00750, EC 4.1.3.39). Catalysed by 4-hydroxy 2-oxovalerate aldolase: dmpG (HPC71_09505), dmpG (HPC71_13435).
Acetaldehyde => Acetyl-CoA. Acetaldehyde + CoA + NAD+ <=> Acetyl-CoA + NADH + H+ (R00228, EC 1.2.1.10). Catalysed by acetaldehyde dehydrogenase: HPC71_09500, HPC71_13440.

This pathway is Dioxin degradation - Nocardioides marmotae.
KEGG pathway nmar00621
Class: Metabolism > Xenobiotics biodegradation and metabolism
